Riboflavin metabolism - Virgibacillus dokdonensis
KEGG pathway vpn00740
Organism: Virgibacillus dokdonensis (Prokaryotes > Bacteria > Bacilli > Virgibacillus)
Genes are placed on KEGG's reference pathway by orthology. The organism may not use every step.
Class: Metabolism > Metabolism of cofactors and vitamins

[Riboflavin biosynthesis, plants and bacteria, GTP => riboflavin/FMN/FAD (module M00125, complete in this genome)]
(1) GTP => 2,5-Diamino-6-(5-phospho-D-ribosylamino)pyrimidin-4(3H)-one. GTP + 4 H2O <=> Formate + 2,5-Diamino-6-(5-phospho-D-ribosylamino)pyrimidin-4(3H)-one + 2 Orthophosphate (R00425, EC 3.5.4.25). Catalysed by GTP cyclohydrolase II: ribA (A21D_00791).
(2) 2,5-Diamino-6-(5-phospho-D-ribosylamino)pyrimidin-4(3H)-one => 5-Amino-6-(5'-phosphoribosylamino)uracil. 2,5-Diamino-6-(5-phospho-D-ribosylamino)pyrimidin-4(3H)-one + H2O <=> 5-Amino-6-(5'-phosphoribosylamino)uracil + Ammonia (R03459, EC 3.5.4.26). Catalysed by diaminohydroxyphosphoribosylaminopyrimidine deaminase / 5-amino-6-(5-phosphoribosylamino)uracil reductase: ribD (A21D_00792).
(3) 5-Amino-6-(5'-phosphoribosylamino)uracil => 5-Amino-6-(5'-phospho-D-ribitylamino)uracil. 5-Amino-6-(5'-phospho-D-ribitylamino)uracil + NADP+ <=> 5-Amino-6-(5'-phosphoribosylamino)uracil + NADPH + H+ (R03458, EC 1.1.1.193). Catalysed by diaminohydroxyphosphoribosylaminopyrimidine deaminase / 5-amino-6-(5-phosphoribosylamino)uracil reductase: ribD.
(4) 5-Amino-6-(5'-phospho-D-ribitylamino)uracil => 5-Amino-6-(1-D-ribitylamino)uracil. 5-Amino-6-(5'-phospho-D-ribitylamino)uracil + H2O <=> 5-Amino-6-(1-D-ribitylamino)uracil + Orthophosphate (R07280, EC 3.1.3.104). Catalysed by 5-amino-6-(5-phospho-D-ribitylamino)uracil phosphatase: yidA_3 (A21D_02729).
(5) New starting compound: D-Ribulose 5-phosphate => L-3,4-Dihydroxybutan-2-one 4-phosphate. D-Ribulose 5-phosphate <=> L-3,4-Dihydroxybutan-2-one 4-phosphate + Formate (R07281, EC 4.1.99.12). Catalysed by 3,4-dihydroxy 2-butanone 4-phosphate synthase: ribBA (A21D_02324).
(6) 5-Amino-6-(1-D-ribitylamino)uracil + L-3,4-Dihydroxybutan-2-one 4-phosphate => 6,7-Dimethyl-8-(D-ribityl)lumazine. 5-Amino-6-(1-D-ribitylamino)uracil + L-3,4-Dihydroxybutan-2-one 4-phosphate <=> 6,7-Dimethyl-8-(D-ribityl)lumazine + 2 H2O + Orthophosphate (R04457, EC 2.5.1.78). Catalysed by 6,7-dimethyl-8-ribityllumazine synthase: ribH (A21D_02325).
(7) 6,7-Dimethyl-8-(D-ribityl)lumazine => Riboflavin. 2 6,7-Dimethyl-8-(D-ribityl)lumazine <=> Riboflavin + 5-Amino-6-(1-D-ribitylamino)uracil (R00066, EC 2.5.1.9). Catalysed by riboflavin synthase: ribE (A21D_02323).
(8) Riboflavin => FMN. ATP + Riboflavin <=> ADP + FMN (R00549, EC 2.7.1.26). Catalysed by riboflavin kinase / FMN adenylyltransferase: ribF (A21D_03603).
(9) FMN => FAD. ATP + FMN <=> Diphosphate + FAD (R00161, EC 2.7.7.2). Catalysed by riboflavin kinase / FMN adenylyltransferase: ribF.

[Further reactions]
FMN => Reduced FMN. Reduced FMN + NADP+ <=> FMN + NADPH + H+ (R05706, EC 1.5.1.38). Catalysed by FMN reductase: A21D_03955; FMN reductase (NADPH): nfrA1 (A21D_03828).
Dimethylallyl diphosphate => Dimethylallyl phosphate. Dimethylallyl diphosphate + H2O <=> Dimethylallyl phosphate + Orthophosphate (R12896, EC 3.6.1.-). Catalysed by ADP-ribose diphosphatase: nudF (A21D_03309).
Prenol => Dimethylallyl phosphate. Prenol + ATP <=> Dimethylallyl phosphate + ADP (R12897, EC 2.7.1.-). Catalysed by hydroxyethylthiazole kinase: thiM (A21D_00734).

[Modules complete in this genome]
Riboflavin biosynthesis, plants and bacteria, GTP => riboflavin/FMN/FAD (M00125)
